L-arginine degradation via AST pathway in Caballeronia glathei

Class: Amino-acid degradation. Proteins placed by automatic annotation (unreviewed entries).

Sub-pathway: L-glutamate and succinate from L-arginine
Step 2 of 5: N-succinylarginine dihydrolase (EC 3.5.3.23). Genes: astB (BG61_21080, A0A069PM78)
  N(2)-succinyl-L-arginine + 2 H2O + 2 H(+) = N(2)-succinyl-L-ornithine + 2 NH4(+) + CO2 [RHEA:19533]
Step 4 of 5: succinylglutamate-semialdehyde dehydrogenase (EC 1.2.1.71). Genes: astD (BG61_21085, A0A069PK94)
  N-succinyl-L-glutamate 5-semialdehyde + NAD(+) + H2O = N-succinyl-L-glutamate + NADH + 2 H(+) [RHEA:10812]
Step 5 of 5: succinylglutamate desuccinylase (EC 3.5.1.96). Genes: astE (BG61_21075, A0A069PJX0)
  N-succinyl-L-glutamate + H2O = L-glutamate + succinate [RHEA:15169]
